Organism: Acetatifactor muris. Proteins placed by automatic annotation (unreviewed entries).

Sub-pathway: phenylpyruvate from prephenate
Step 1 of 1: prephenate dehydratase (EC 4.2.1.51); chorismate mutase (EC 5.4.99.5). Genes: pheA (AMURIS_03281, A0A2K4ZJB5)
  prephenate + H(+) = 3-phenylpyruvate + CO2 + H2O [RHEA:21648]
  chorismate = prephenate [RHEA:13897]

Pathway: L-phenylalanine biosynthesis (amino-acid biosynthesis) in Acetatifactor muris.
